# Galactose metabolism - Actinobacillus succinogenes
KEGG pathway asu00052
Organism: Actinobacillus succinogenes (Prokaryotes > Bacteria > other Gammaproteobacteria > Actinobacillus)
Derived from the reference map by orthology, which does not show that the pathway is active here.
Class: Metabolism > Carbohydrate metabolism

[Galactose degradation, Leloir pathway, galactose => alpha-D-glucose-1P (module M00632, complete in this genome)]
1. D-Galactose <=> alpha-D-Galactose (R10619, EC 5.1.3.3). Catalysed by aldose 1-epimerase: Asuc_1901.
2. alpha-D-Galactose => alpha-D-Galactose 1-phosphate. ATP + alpha-D-Galactose <=> ADP + alpha-D-Galactose 1-phosphate (R01092, EC 2.7.1.6). Catalysed by galactokinase: Asuc_1900.
3. alpha-D-Galactose 1-phosphate + UDP-glucose <=> UDP-alpha-D-galactose + D-Glucose 1-phosphate. UDP-glucose + alpha-D-Galactose 1-phosphate <=> D-Glucose 1-phosphate + UDP-alpha-D-galactose (R00955, EC 2.7.7.12). Catalysed by UDPglucose--hexose-1-phosphate uridylyltransferase: Asuc_1899.
4. UDP-alpha-D-galactose <=> UDP-glucose. UDP-glucose <=> UDP-alpha-D-galactose (R00291, EC 5.1.3.2). Catalysed by UDP-glucose 4-epimerase: Asuc_1817.

[Further reactions]
UDP-alpha-D-galactose <=> UDP-alpha-D-galactofuranose (R00505, EC 5.4.99.9). Catalysed by UDP-galactopyranose mutase: Asuc_0821.
D-Tagatose 6-phosphate <=> D-Tagatose 1,6-bisphosphate. D-Tagatose 6-phosphate + ATP <=> D-Tagatose 1,6-bisphosphate + ADP (R03236, EC 2.7.1.11). Catalysed by 6-phosphofructokinase 1: Asuc_0687.
D-Tagatose 6-phosphate <=> D-Tagatose 1,6-bisphosphate. CTP + D-Tagatose 6-phosphate <=> CDP + D-Tagatose 1,6-bisphosphate (R03237, EC 2.7.1.11). Catalysed by 6-phosphofructokinase 1: Asuc_0687.
D-Tagatose 6-phosphate <=> D-Tagatose 1,6-bisphosphate. UTP + D-Tagatose 6-phosphate <=> UDP + D-Tagatose 1,6-bisphosphate (R03238, EC 2.7.1.11). Catalysed by 6-phosphofructokinase 1: Asuc_0687.
D-Tagatose 6-phosphate <=> D-Tagatose 1,6-bisphosphate. ITP + D-Tagatose 6-phosphate <=> IDP + D-Tagatose 1,6-bisphosphate (R03239, EC 2.7.1.11). Catalysed by 6-phosphofructokinase 1: Asuc_0687.
Lactose => alpha-D-Glucose + D-Galactose. Lactose + H2O <=> alpha-D-Glucose + D-Galactose (R01678, EC 3.2.1.23). Catalysed by beta-galactosidase: Asuc_1398.
Galactan => D-Galactose. Galactan + H2O <=> D-Galactose + Galactan (R01105, EC 3.2.1.23). Catalysed by beta-galactosidase: Asuc_1398.
Sucrose => D-Glucose + D-Fructose. Sucrose + H2O <=> D-Fructose + D-Glucose (R00801, EC 3.2.1.20, 3.2.1.26). Catalysed by alpha-glucosidase: Asuc_0149; beta-fructofuranosidase: Asuc_1829.
Raffinose => Melibiose. Raffinose + H2O <=> Melibiose + D-Fructose (R02410, EC 3.2.1.26). Catalysed by beta-fructofuranosidase: Asuc_1829.
Stachyose => D-Gal alpha 1->6D-Gal alpha 1->6D-Glucose. Stachyose + H2O <=> D-Gal alpha 1->6D-Gal alpha 1->6D-Glucose + D-Fructose (R03635, EC 3.2.1.26). Catalysed by beta-fructofuranosidase: Asuc_1829.
D-Glucose 1-phosphate <=> UDP-glucose. UTP + D-Glucose 1-phosphate <=> Diphosphate + UDP-glucose (R00289, EC 2.7.7.9). Catalysed by UTP--glucose-1-phosphate uridylyltransferase: Asuc_0049.

[Modules complete in this genome]
Galactose degradation, Leloir pathway, galactose => alpha-D-glucose-1P (M00632)
UDP-Gal biosynthesis, Gal => UDP-Gal (M00554)
UDP-Galf biosynthesis, UDP-Glc => UDP-Galf (M01004)
